Organism: Candidatus Nitrosopumilus sediminis. Proteins placed by automatic annotation (unreviewed entries).

Sub-pathway: L-seryl-tRNA(Sec) from L-serine and tRNA(Sec)
Step 1 of 1: serine--tRNA ligase (EC 6.1.1.11). Genes: serS (NSED_08310, K0BDD8)
  tRNA(Sec) + L-serine + ATP = L-seryl-tRNA(Sec) + AMP + diphosphate + H(+) [RHEA:42580]
  tRNA(Ser) + L-serine + ATP = L-seryl-tRNA(Ser) + AMP + diphosphate + H(+) [RHEA:12292]

Pathway: selenocysteinyl-tRNA(Sec) biosynthesis (aminoacyl-trna biosynthesis) in Candidatus Nitrosopumilus sediminis.
